Pathway: Viral life cycle - HIV-1 - Flavobacterium pallidum
KEGG pathway fpal03250
Organism: Flavobacterium pallidum (Prokaryotes > Bacteria > Bacteroidota > Flavobacterium)
Genes are placed on KEGG's reference pathway by orthology. The organism may not use every step.
Class: Genetic Information Processing > Information processing in viruses

[Genes]
* HYN49_09695: peptidylprolyl isomerase [K03767; EC 5.2.1.8]
* HYN49_14350: peptidylprolyl isomerase [K03767; EC 5.2.1.8]
